Glutamine biosynthesis in Roseomonas gilardii U14-5

Genome GCF_001941945.1 (Alphaproteobacteria); 6 of 6 orthologous groups present.

- GdhA, Glutamate dehydrogenase (COG0334; EC 1.4.1.2;EC 1.4.1.4): RGI145_RS22230 (WP_075800685.1, 418 aa)
  L-glutamate + NAD(+) + H2O = 2-oxoglutarate + NH4(+) + NADH + H(+); L-glutamate + NADP(+) + H2O = 2-oxoglutarate + NH4(+) + NADPH + H(+)
- GlnA, Glutamine synthetase (COG0174; EC 6.3.1.2): RGI145_RS06825 (WP_075797771.1, 480 aa), RGI145_RS20850 (WP_237183346.1, 180 aa)
  L-glutamate + NH4(+) + ATP = L-glutamine + ADP + phosphate + H(+)
- GltB1, Glutamate synthase domain 1 (COG0067; EC 1.4.1.13): RGI145_RS07270 (WP_156878464.1, 1513 aa)
  2 L-glutamate + NADP(+) = L-glutamine + 2-oxoglutarate + NADPH + H(+)
- GltB2, Glutamate synthase domain 2 (COG0069; EC 1.4.1.13): RGI145_RS07270 (WP_156878464.1, 1513 aa)
  2 L-glutamate + NADP(+) = L-glutamine + 2-oxoglutarate + NADPH + H(+)
- GltB3, Glutamate synthase domain 3 (COG0070; EC 1.4.1.13): RGI145_RS07270 (WP_156878464.1, 1513 aa)
  2 L-glutamate + NADP(+) = L-glutamine + 2-oxoglutarate + NADPH + H(+)
- GltD, NADPH-dependent glutamate synthase small chain (COG0493; EC 1.4.1.13): RGI145_RS07265 (WP_075797831.1, 479 aa), RGI145_RS18985 (WP_075799606.1, 420 aa)
  2 L-glutamate + NADP(+) = L-glutamine + 2-oxoglutarate + NADPH + H(+)
